Organism: Zostera marina
Source: MapMan bin assignment (PLAZA 5.0)

Genes assigned to this bin (1):
- Zosma06g23050

MapMan bin: Cell cycle organisation > DNA replication > telomere replication > telomere integrity maintenance complex > component TEN1
Identifier: 13.2.5.2.2
Parent bin: Cell cycle organisation > DNA replication > telomere replication > telomere integrity maintenance complex
